Pathway: Lipoic acid metabolism - Candidatus Hoaglandella endobia
KEGG pathway hed00785
Organism: Candidatus Hoaglandella endobia (Prokaryotes > Bacteria > Enterobacteria > Hoaglandella)
Projected from a reference pathway through KEGG orthologs, so not all of it need apply to this organism.
Class: Metabolism > Metabolism of cofactors and vitamins

Pyruvate oxidation, pyruvate => acetyl-CoA (module M00307, complete in this genome):
(1) Pyruvate + Thiamin diphosphate => 2-(alpha-Hydroxyethyl)thiamine diphosphate. Pyruvate + Thiamin diphosphate <=> 2-(alpha-Hydroxyethyl)thiamine diphosphate + CO2 (R00014, EC 1.2.4.1). Catalysed by pyruvate dehydrogenase E1 component: aceE (TPER_HE00364).
(2) 2-(alpha-Hydroxyethyl)thiamine diphosphate + Enzyme N6-(lipoyl)lysine <=> [Dihydrolipoyllysine-residue acetyltransferase] S-acetyldihydrolipoyllysine + Thiamin diphosphate (R03270, EC 1.2.4.1). Catalysed by pyruvate dehydrogenase E1 component: aceE.
(3) [Dihydrolipoyllysine-residue acetyltransferase] S-acetyldihydrolipoyllysine => Acetyl-CoA + Enzyme N6-(dihydrolipoyl)lysine. Acetyl-CoA + Enzyme N6-(dihydrolipoyl)lysine <=> CoA + [Dihydrolipoyllysine-residue acetyltransferase] S-acetyldihydrolipoyllysine (R02569, EC 2.3.1.12). Catalysed by pyruvate dehydrogenase E2 component (dihydrolipoyllysine-residue acetyltransferase): aceF (TPER_HE00363).
Alternative to steps 1-3: Pyruvate => Acetyl-CoA. Pyruvate + CoA + NAD+ <=> Acetyl-CoA + CO2 + NADH + H+ (R00209, EC 1.2.1.104). Catalysed by pyruvate dehydrogenase E1 component: aceE; dihydrolipoyl dehydrogenase: lpdA (TPER_HE00362); pyruvate dehydrogenase E2 component (dihydrolipoyllysine-residue acetyltransferase): aceF.
(4) Enzyme N6-(dihydrolipoyl)lysine <=> Enzyme N6-(lipoyl)lysine. Enzyme N6-(dihydrolipoyl)lysine + NAD+ <=> Enzyme N6-(lipoyl)lysine + NADH + H+ (R07618, EC 1.8.1.4). Catalysed by dihydrolipoyl dehydrogenase: lpdA.

Lipoic acid biosynthesis, plants and bacteria, octanoyl-ACP => dihydrolipoyl-E2/H (module M00881, complete in this genome):
(1) Octanoyl-[acp] => [Lipoyl-carrier protein E2]-N6-octanoyl-L-lysine. Octanoyl-[acp] + Lipoyl-carrier protein E2 <=> [Lipoyl-carrier protein E2]-N6-octanoyl-L-lysine + Acyl-carrier protein (R12427, EC 2.3.1.181). Catalysed by lipoyl(octanoyl) transferase: lipB (TPER_HE00392).
(2) [Lipoyl-carrier protein E2]-N6-octanoyl-L-lysine => Enzyme N6-(dihydrolipoyl)lysine. [Lipoyl-carrier protein E2]-N6-octanoyl-L-lysine + [Fe-S] cluster scaffold protein carrying a [4Fe-4S]2+ cluster + 2 S-Adenosyl-L-methionine + 2 Reduced [2Fe-2S] ferredoxin + 8 H+ <=> Enzyme N6-(dihydrolipoyl)lysine + [Fe-S] cluster scaffold protein + 2 Hydrogen sulfide + 4 Fe2+ + 2 L-Methionine + 2 5'-Deoxyadenosine + 2 Oxidized [2Fe-2S] ferredoxin (R12423, EC 2.8.1.8). Catalysed by lipoyl synthase: lipA (TPER_HE00391).
(3) From the substrate of step 1: Octanoyl-[acp] => [Glycine cleavage system H]-N6-octanoyl-L-lysine. Octanoyl-[acp] + Glycine cleavage system H <=> [Glycine cleavage system H]-N6-octanoyl-L-lysine + Acyl-carrier protein (R12428, EC 2.3.1.181). Catalysed by lipoyl(octanoyl) transferase: lipB.
(4) [Glycine cleavage system H]-N6-octanoyl-L-lysine => Dihydrolipoylprotein. [Glycine cleavage system H]-N6-octanoyl-L-lysine + [Fe-S] cluster scaffold protein carrying a [4Fe-4S]2+ cluster + 2 S-Adenosyl-L-methionine + 2 Reduced [2Fe-2S] ferredoxin + 8 H+ <=> Dihydrolipoylprotein + [Fe-S] cluster scaffold protein + 2 Hydrogen sulfide + 4 Fe2+ + 2 L-Methionine + 2 5'-Deoxyadenosine + 2 Oxidized [2Fe-2S] ferredoxin (R12424, EC 2.8.1.8). Catalysed by lipoyl synthase: lipA.

Further reactions:
Dihydrolipoylprotein <=> Lipoylprotein. Dihydrolipoylprotein + NAD+ <=> Lipoylprotein + NADH + H+ (R03815, EC 1.8.1.4). Catalysed by dihydrolipoyl dehydrogenase: lpdA.

Modules complete in this genome:
Pyruvate oxidation, pyruvate => acetyl-CoA (M00307)
Lipoic acid biosynthesis, plants and bacteria, octanoyl-ACP => dihydrolipoyl-E2/H (M00881)
